A KEGG organism pathway
Organism: Pseudomonas kielensis (Prokaryotes > Bacteria > other Gammaproteobacteria > Pseudomonas)
Genes are placed on KEGG's reference pathway by orthology. The organism may not use every step.

Interactions and regulation (reference wiring, genes placed by orthology)
- Key: -> activation, -| inhibition, => induced expression, =| repressed expression, --- binding, -+- dissociation, ..> indirect effect, -/- lost interaction, ... state change.
- Q1W70_06585 [oprD] group (Q1W70_06585 [oprD], Q1W70_10310 [oprD], Q1W70_16445 [oprD], Q1W70_26355 [oprD]) -> beta-Lactam antibiotics
- beta-Lactam antibiotics -> Q1W70_04495 [ampG] (indirect effect)
- Q1W70_04495 [ampG] -> nagZ (indirect effect)
- ampC -| beta-Lactam antibiotics

Genes
- Q1W70_06585: OprD family porin [K18093; EC 3.4.21.-]
- Q1W70_10310: OprD family porin [K18093; EC 3.4.21.-]
- Q1W70_16445: OprD family porin [K18093; EC 3.4.21.-]
- Q1W70_26355: OprD family porin [K18093; EC 3.4.21.-]
- Q1W70_04495: AmpG family muropeptide MFS transporter [K08218]
- nagZ (Q1W70_19470): beta-N-acetylhexosaminidase [K01207; EC 3.2.1.52]
- ampC (Q1W70_19495): class [K01467; EC 3.5.2.6]

Name of this pathway: beta-Lactam resistance - Pseudomonas kielensis
KEGG pathway pkj01501
Class: Human Diseases > Drug resistance: antimicrobial
